D-ribose degradation in [Pasteurella] mairii

Class: Carbohydrate metabolism. Proteins placed by automatic annotation (unreviewed entries).

Sub-pathway: D-ribose 5-phosphate from beta-D-ribopyranose
Step 1 of 2: D-ribose pyranase (EC 5.4.99.62). Genes: rbsD (NCTC10699_00217, A0A379B1Y6)
  beta-D-ribopyranose = beta-D-ribofuranose [RHEA:25432]
Step 2 of 2: ribokinase (EC 2.7.1.15). Genes: rbsK_1 (NCTC10699_00221, A0A379B308)
  D-ribose + ATP = D-ribose 5-phosphate + ADP + H(+) [RHEA:13697]
